Cell wall organisation > hemicellulose > xylan > biosynthesis > xylosyltransferase activities > xylosyltransferase (IRX9)
Zea mays, MapMan bin assignment (PLAZA 5.0)

Identifier: 21.2.2.1.3.1
Parent bin: Cell wall organisation > hemicellulose > xylan > biosynthesis > xylosyltransferase activities

Genes assigned to this bin (14):
- LOC100281273 (beta3-glucuronyltransferase)
- LOC100285106 (galactosylgalactosylxylosylprotein 3-beta-glucuronosyltransferase 1)
- LOC103649736 (probable glucuronosyltransferase Os01g0157700)
- LOC606448 (uncharacterized LOC606448)
- LOC109940340 (probable beta-1,4-xylosyltransferase GT43A)
- LOC100272909 (beta3-glucuronyltransferase)
- LOC100285679 (uncharacterized LOC100285679)
- LOC100383623 (uncharacterized LOC100383623)
- LOC100192819 (putative beta-14-xylosyltransferase IRX9H)
- Zm00001eb036670
- LOC103627170 (uncharacterized LOC103627170)
- LOC103639412 (probable beta-1,4-xylosyltransferase GT43E)
- LOC606445 (glycosyltransferase)
- LOC100194354 (uncharacterized LOC100194354)
